One carbon pool by folate - Sphingomonas hengshuiensis
KEGG pathway sphi00670
Organism: Sphingomonas hengshuiensis (Prokaryotes > Bacteria > Alphaproteobacteria > Sphingomonas)
The steps and any description are KEGG's general ones. This genome's genes are matched to them by orthology.
Class: Metabolism > Metabolism of cofactors and vitamins

C1-unit interconversion, prokaryotes (module M00140, partly present):
Step 1: Tetrahydrofolate <=> 5,10-Methylenetetrahydrofolate. 5,10-Methylenetetrahydrofolate + Glycine + H2O <=> Tetrahydrofolate + L-Serine (R00945, EC 2.1.2.1). Catalysed by glycine hydroxymethyltransferase: glyA (TS85_21790).
Step 2: 5,10-Methylenetetrahydrofolate <=> 5,10-Methenyltetrahydrofolate. 5,10-Methylenetetrahydrofolate + NADP+ <=> 5,10-Methenyltetrahydrofolate + NADPH (R01220, EC 1.5.1.5). Catalysed by methylenetetrahydrofolate dehydrogenase (NADP+) / methenyltetrahydrofolate cyclohydrolase: TS85_14200, TS85_16665.
Step 3: 5,10-Methenyltetrahydrofolate <=> 10-Formyltetrahydrofolate. 5,10-Methenyltetrahydrofolate + H2O <=> 10-Formyltetrahydrofolate + H+ (R01655, EC 3.5.4.9). Catalysed by methylenetetrahydrofolate dehydrogenase (NADP+) / methenyltetrahydrofolate cyclohydrolase: TS85_14200, TS85_16665.
Step 4: 10-Formyltetrahydrofolate <=> Tetrahydrofolate. Reaction R00943. No gene is listed for this step.

Methionine degradation (module M00035, partly present):
Step 1: L-Methionine => S-Adenosyl-L-methionine. Orthophosphate + Diphosphate + S-Adenosyl-L-methionine <=> ATP + L-Methionine + H2O (R00177, EC 2.5.1.6). Catalysed by S-adenosylmethionine synthetase: TS85_23375.
Step 2: S-Adenosyl-L-methionine => S-Adenosyl-L-homocysteine. Reaction R04858. No gene is listed for this step.
Step 3: S-Adenosyl-L-homocysteine => L-Homocysteine. S-Adenosyl-L-homocysteine + H2O <=> Adenosine + L-Homocysteine (R00192, EC 3.13.2.1). Catalysed by adenosylhomocysteinase: TS85_06375.
Step 4: L-Serine + L-Homocysteine => L-Cystathionine. Reaction R01290. No gene is listed for this step.

Further reactions:
- 5-Methyltetrahydrofolate <=> Tetrahydrofolate. 5-Methyltetrahydrofolate + L-Homocysteine <=> Tetrahydrofolate + L-Methionine (R00946, EC 2.1.1.13). Catalysed by 5-methyltetrahydrofolate--homocysteine methyltransferase: TS85_23300, TS85_23305.
- Tetrahydrofolate <=> 5,10-Methylenetetrahydrofolate. [Protein]-S8-aminomethyldihydrolipoyllysine + Tetrahydrofolate <=> Dihydrolipoylprotein + 5,10-Methylenetetrahydrofolate + Ammonia (R04125, EC 2.1.2.10). Catalysed by glycine cleavage system T protein (aminomethyltransferase): TS85_02535.
- 5,10-Methylenetetrahydrofolate <=> Dihydrofolate. dUMP + 5,10-Methylenetetrahydrofolate <=> Dihydrofolate + dTMP (R02101, EC 2.1.1.45). Catalysed by thymidylate synthase: TS85_17905.
- Dihydrofolate <=> Tetrahydrofolate. Tetrahydrofolate + NAD+ <=> Dihydrofolate + NADH + H+ (R00936, EC 1.5.1.3). Catalysed by dihydrofolate reductase: TS85_17910.
- Dihydrofolate <=> Tetrahydrofolate. Tetrahydrofolate + NADP+ <=> Dihydrofolate + NADPH + H+ (R00939, EC 1.5.1.3). Catalysed by dihydrofolate reductase: TS85_17910.
- 5,10-Methylenetetrahydrofolate => 5-Methyltetrahydrofolate. 5-Methyltetrahydrofolate + NAD+ <=> 5,10-Methylenetetrahydrofolate + NADH + H+ (R07168, EC 1.5.1.54). Catalysed by methylenetetrahydrofolate reductase (NADH): TS85_00735, TS85_14185, TS85_23295.
- 5,10-Methenyltetrahydrofolate => Folinic acid. Folinic acid <=> 5,10-Methenyltetrahydrofolate + H2O (R02300, EC 2.1.2.10). Catalysed by glycine cleavage system T protein (aminomethyltransferase): TS85_02535.
- Folinic acid => 5,10-Methenyltetrahydrofolate. ATP + Folinic acid + H+ <=> ADP + Orthophosphate + 5,10-Methenyltetrahydrofolate (R02301, EC 6.3.3.2). Catalysed by 5-formyltetrahydrofolate cyclo-ligase: TS85_08970.
- 5,10-Methenyltetrahydrofolate => Tetrahydrofolate. 5'-Phosphoribosylglycinamide + 5,10-Methenyltetrahydrofolate + H2O <=> 5'-Phosphoribosyl-N-formylglycinamide + Tetrahydrofolate (R04326, EC 2.1.2.2). Catalysed by phosphoribosylglycinamide formyltransferase 1: TS85_06970.
- 10-Formyltetrahydrofolate => Tetrahydrofolate. 10-Formyltetrahydrofolate + H2O <=> Formate + Tetrahydrofolate (R00944, EC 3.5.1.10). Catalysed by formyltetrahydrofolate deformylase: purU (TS85_00755), purU (TS85_14195).
- 10-Formyltetrahydrofolate <=> Tetrahydrofolate. 10-Formyltetrahydrofolate + 5'-Phosphoribosylglycinamide <=> Tetrahydrofolate + 5'-Phosphoribosyl-N-formylglycinamide (R04325, EC 2.1.2.2). Catalysed by phosphoribosylglycinamide formyltransferase 1: TS85_06970.
- 10-Formyltetrahydrofolate <=> Tetrahydrofolate. 10-Formyltetrahydrofolate + 1-(5'-Phosphoribosyl)-5-amino-4-imidazolecarboxamide <=> Tetrahydrofolate + 1-(5'-Phosphoribosyl)-5-formamido-4-imidazolecarboxamide (R04560, EC 2.1.2.3). Catalysed by phosphoribosylaminoimidazolecarboxamide formyltransferase / IMP cyclohydrolase: purH (TS85_20305).
- Folate => Tetrahydrofolate. Tetrahydrofolate + 2 NAD+ <=> Folate + 2 NADH + 2 H+ (R00937, EC 1.5.1.3). Catalysed by dihydrofolate reductase: TS85_17910.
- Folate => Tetrahydrofolate. Tetrahydrofolate + 2 NADP+ <=> Folate + 2 NADPH + 2 H+ (R00940, EC 1.5.1.3). Catalysed by dihydrofolate reductase: TS85_17910.
- Folate <=> Dihydrofolate. Dihydrofolate + NAD+ <=> Folate + NADH + H+ (R02235, EC 1.5.1.3). Catalysed by dihydrofolate reductase: TS85_17910.
- Folate <=> Dihydrofolate. Dihydrofolate + NADP+ <=> Folate + NADPH + H+ (R02236, EC 1.5.1.3). Catalysed by dihydrofolate reductase: TS85_17910.

Other genes on the map:
- TS85_02545: glycine dehydrogenase [K00282; EC 1.4.4.2]
- TS85_02550: glycine dehydrogenase [K00283; EC 1.4.4.2]
- TS85_15610: dihydrolipoamide dehydrogenase [K00382; EC 1.8.1.4]
- TS85_21430: dihydrolipoamide dehydrogenase [K00382; EC 1.8.1.4]
- TS85_02540: glycine cleavage system protein H [K02437]

Modules complete in this genome:
- Glycine cleavage system (M00621)
